1,6-anhydro-N-acetylmuramate degradation in Shewanella atlantica

Class: Amino-sugar metabolism. Proteins placed by automatic annotation (unreviewed entries).

Member: anhydro-N-acetylmuramic acid kinase (EC 2.7.1.170). Genes: anmK (EKG39_03385, A0A431WGW1)
  1,6-anhydro-N-acetyl-beta-muramate + ATP + H2O = N-acetyl-D-muramate 6-phosphate + ADP + H(+) [RHEA:24952]
